# Secondary metabolism > terpenoids > carotenoid biosynthesis > apocarotenoids > zaxinone synthase (ZAS)

Organism: Prasinoderma coloniale
Source: MapMan bin assignment (PLAZA 5.0)

Genes assigned to this bin (1):
- PRCOL_00002846

Identifier: 9.1.6.3.3
Parent bin: Secondary metabolism > terpenoids > carotenoid biosynthesis > apocarotenoids
